# Glutathione metabolism - Salmonella sp. SSDFZ69
KEGG pathway salz00480
Organism: Salmonella sp. SSDFZ69 (Prokaryotes > Bacteria > Enterobacteria > Salmonella)
Genes are placed on KEGG's reference pathway by orthology. The organism may not use every step.
Class: Metabolism > Metabolism of other amino acids

Glutathione biosynthesis, glutamate => glutathione (module M00118, complete in this genome):
(1) L-Glutamate => gamma-L-Glutamyl-L-cysteine. ATP + L-Glutamate + L-Cysteine <=> ADP + Orthophosphate + gamma-L-Glutamyl-L-cysteine (R00894, EC 6.3.2.2). Catalysed by glutamate---cysteine ligase: gshA (EOS98_05425); glutamate---cysteine ligase / carboxylate-amine ligase: EOS98_16210.
(2) gamma-L-Glutamyl-L-cysteine => Glutathione. ATP + gamma-L-Glutamyl-L-cysteine + Glycine <=> ADP + Orthophosphate + Glutathione (R00497, EC 6.3.2.3). Catalysed by glutathione synthase: EOS98_03890.

Further reactions:
5-Oxoproline => L-Glutamate. ATP + 5-Oxoproline + 2 H2O <=> ADP + Orthophosphate + L-Glutamate (R00251, EC 3.5.2.9). Catalysed by 5-oxoprolinase (ATP-hydrolysing) subunit A: pxpA (EOS98_15540); 5-oxoprolinase (ATP-hydrolysing) subunit B: pxpB (EOS98_15550); 5-oxoprolinase (ATP-hydrolysing) subunit C: EOS98_15545.
NADPH + Glutathione disulfide => NADP+ + Glutathione. 2 Glutathione + NADP+ <=> Glutathione disulfide + NADPH + H+ (R00115, EC 1.8.1.7). Catalysed by glutathione reductase (NADPH): EOS98_01320.
Glutathione => Glutathione disulfide. Hydrogen peroxide + 2 Glutathione <=> Glutathione disulfide + 2 H2O (R00274, EC 1.11.1.9). Catalysed by glutathione peroxidase: EOS98_12765.
Glutathione => Cys-Gly + L-Glutamate. Glutathione + H2O <=> Cys-Gly + L-Glutamate (R00494, EC 3.4.19.13). Catalysed by gamma-glutamyltranspeptidase / glutathione hydrolase: EOS98_01550.
Cys-Gly => Glycine + L-Cysteine. Cys-Gly + H2O <=> L-Cysteine + Glycine (R00899, EC 3.4.11.1, 3.4.11.2, 3.4.11.23, 3.4.13.-). Catalysed by leucyl aminopeptidase: pepA (EOS98_19840); aminopeptidase N: EOS98_14335; dipeptidase D: EOS98_17535; PepB aminopeptidase: pepB (EOS98_06265).
Glutathione + L-Amino acid => (5-L-Glutamyl)-L-amino acid + Cys-Gly. Glutathione + L-Amino acid <=> Cys-Gly + (5-L-Glutamyl)-L-amino acid (R01262, EC 2.3.2.2). Catalysed by gamma-glutamyltranspeptidase / glutathione hydrolase: EOS98_01550.
Spermidine + Glutathione => Glutathionylspermidine. ATP + Glutathione + Spermidine <=> ADP + Orthophosphate + Glutathionylspermidine (R01917, EC 6.3.1.8). Catalysed by glutathionylspermidine amidase/synthetase: EOS98_03620.
Glutathionylspermidine => Spermidine + Glutathione. Glutathionylspermidine + H2O <=> Glutathione + Spermidine (R01918, EC 3.5.1.78). Catalysed by glutathionylspermidine amidase/synthetase: EOS98_03620.
RX + Glutathione => R-S-Glutathione. RX + Glutathione <=> Halide + R-S-Glutathione (R03522, EC 2.5.1.18). Catalysed by glutathione S-transferase: EOS98_07275, gstA (EOS98_12205), EOS98_14875, EOS98_20985.
R-S-Glutathione => R-S-Cysteinylglycine + L-Glutamate. R-S-Glutathione + H2O <=> R-S-Cysteinylglycine + L-Glutamate (R03916, EC 2.3.2.2). Catalysed by gamma-glutamyltranspeptidase / glutathione hydrolase: EOS98_01550.
R-S-Cysteinylglycine => S-Substituted L-cysteine + Glycine. R-S-Cysteinylglycine + H2O <=> S-Substituted L-cysteine + Glycine (R04951, EC 3.4.11.1, 3.4.11.2, 3.4.11.23, 3.4.13.-). Catalysed by leucyl aminopeptidase: pepA; aminopeptidase N: EOS98_14335; dipeptidase D: EOS98_17535; PepB aminopeptidase: pepB.
NADP+ => NADPH. Isocitrate + NADP+ <=> 2-Oxoglutarate + CO2 + NADPH + H+ (R00267, EC 1.1.1.42). Catalysed by isocitrate dehydrogenase: EOS98_13360.
NADP+ => NADPH. 6-Phospho-D-gluconate + NADP+ <=> D-Ribulose 5-phosphate + CO2 + NADPH + H+ (R01528, EC 1.1.1.44). Catalysed by 6-phosphogluconate dehydrogenase: gndA (EOS98_08585).
NADP+ => NADPH. beta-D-Glucose 6-phosphate + NADP+ <=> D-Glucono-1,5-lactone 6-phosphate + NADPH + H+ (R02736, EC 1.1.1.363, 1.1.1.49). Catalysed by glucose-6-phosphate 1-dehydrogenase: zwf (EOS98_09680).
L-Ornithine => Putrescine. L-Ornithine <=> Putrescine + CO2 (R00670, EC 4.1.1.17). Catalysed by ornithine decarboxylase: EOS98_03795, speF (EOS98_15615).
Putrescine => Spermidine. S-Adenosylmethioninamine + Putrescine <=> 5'-Methylthioadenosine + Spermidine (R01920, EC 2.5.1.16). Catalysed by spermidine synthase: EOS98_18380.
Cadaverine => Aminopropylcadaverine. S-Adenosylmethioninamine + Cadaverine <=> 5'-Methylthioadenosine + Aminopropylcadaverine (R08359, EC 2.5.1.16). Catalysed by spermidine synthase: EOS98_18380.

Compounds on the reference map, across all species:
NADPH; NADP+; Acetyl-CoA; L-Glutamate; Glycine; Glutathione; Ascorbate; L-Ornithine; L-Cysteine; Glutathione disulfide; Putrescine; L-Amino acid; Spermidine; gamma-L-Glutamyl-L-cysteine; Spermine; RX; Cys-Gly; Cadaverine; 5-Oxoproline; Trypanothione; R-S-Glutathione; Trypanothione disulfide; Bis-gamma-glutamylcystine; (5-L-Glutamyl)-L-amino acid; Dehydroascorbate; S-Substituted L-cysteine; S-Substituted N-acetyl-L-cysteine; R-S-Cysteinylglycine; Glutathionylspermidine; Glutathionylspermine; Bis(glutathionyl)spermine; Bis(glutathionyl)spermine disulfide; Aminopropylcadaverine; Glutathionylaminopropylcadaverine; Homotrypanothione; Homotrypanothione disulfide; Tryparedoxin; Tryparedoxin disulfide

Modules complete in this genome:
Glutathione biosynthesis, glutamate => glutathione (M00118)

Related pathways:
Arginine biosynthesis; Alanine, aspartate and glutamate metabolism; Cysteine and methionine metabolism; Taurine and hypotaurine metabolism; Cyanoamino acid metabolism
